Organism: Novosphingobium hassiacum. Proteins placed by automatic annotation (unreviewed entries).

Sub-pathway: heme A from heme O
Step 1 of 1: heme a synthase (EC 1.17.99.9). Genes: ctaA (GGQ88_001294, A0A7W5ZU78)
  Fe(II)-heme o + 2 A + H2O = Fe(II)-heme a + 2 AH2 [RHEA:63388]

Pathway: heme A biosynthesis (porphyrin-containing compound metabolism) in Novosphingobium hassiacum.
